L-proline biosynthesis in Sinorhizobium medicae WSM419

Class: Amino-acid biosynthesis. Proteins placed by automatic annotation (unreviewed entries).

Sub-pathway: L-proline from L-glutamate 5-semialdehyde
Step 1 of 1: pyrroline-5-carboxylate reductase (EC 1.5.1.2). Genes: proC (Smed_2249, A6UBQ1), proC (Smed_5474, A6UKQ4)
  L-proline + NAD(+) = (S)-1-pyrroline-5-carboxylate + NADH + 2 H(+) [RHEA:14105]
  L-proline + NADP(+) = (S)-1-pyrroline-5-carboxylate + NADPH + 2 H(+) [RHEA:14109]
